Organism: Oryza sativa Kitaake
Source: MapMan bin assignment (PLAZA 5.0)

Genes assigned to this bin (7):
OsKitaake01g340400, OsKitaake05g222600, OsKitaake07g122300, OsKitaake08g026800, OsKitaake08g026900, OsKitaake10g078900, OsKitaake10g088100

MapMan bin: Amino acid metabolism > degradation > aromatic amino acid > aromatic amino acid decarboxylase
Identifier: 4.2.8.3
Parent bin: Amino acid metabolism > degradation > aromatic amino acid
